A KEGG organism pathway
Organism: Eikenella exigua (Prokaryotes > Bacteria > Betaproteobacteria > Eikenella)
Derived from the reference map by orthology, which does not show that the pathway is active here.

Reaction sequence 1
Step 1: Sedoheptulose 7-phosphate <=> D-glycero-beta-D-manno-Heptose 7-phosphate (R05645, EC 5.3.1.28). Catalysed by D-sedoheptulose 7-phosphate isomerase: EZJ17_06920.
Step 2: D-glycero-beta-D-manno-Heptose 7-phosphate => D-glycero-beta-D-manno-Heptose 1,7-bisphosphate. ATP + D-glycero-beta-D-manno-Heptose 7-phosphate <=> ADP + D-glycero-beta-D-manno-Heptose 1,7-bisphosphate (R05646, EC 2.7.1.167). Catalysed by D-glycero-beta-D-manno-heptose-7-phosphate kinase: rfaE1 (EZJ17_04555).
Step 3: D-glycero-beta-D-manno-Heptose 1,7-bisphosphate => D-glycero-beta-D-manno-Heptose 1-phosphate. D-glycero-beta-D-manno-Heptose 1,7-bisphosphate + H2O <=> D-glycero-beta-D-manno-Heptose 1-phosphate + Orthophosphate (R05647, EC 3.1.3.82). Catalysed by D-glycero-D-manno-heptose 1,7-bisphosphate phosphatase: gmhB (EZJ17_02755).
Step 4: D-glycero-beta-D-manno-Heptose 1-phosphate => ADP-D-glycero-beta-D-manno-heptose. ATP + D-glycero-beta-D-manno-Heptose 1-phosphate <=> Diphosphate + ADP-D-glycero-beta-D-manno-heptose (R05644, EC 2.7.7.70). Catalysed by D-glycero-beta-D-manno-heptose 1-phosphate adenylyltransferase: EZJ17_00225.
Step 5: ADP-D-glycero-beta-D-manno-heptose <=> ADP-L-glycero-beta-D-manno-heptose (R05176, EC 5.1.3.20). Catalysed by ADP-L-glycero-D-manno-heptose 6-epimerase: rfaD (EZJ17_01385).

Reaction sequence 2
Step 1: D-Ribulose 5-phosphate <=> D-Arabinose 5-phosphate. D-Arabinose 5-phosphate <=> D-Ribulose 5-phosphate (R01530, EC 5.3.1.13). Catalysed by arabinose-5-phosphate isomerase: EZJ17_03560.
Step 2: D-Arabinose 5-phosphate => 3-Deoxy-D-manno-octulosonate 8-phosphate. 3-Deoxy-D-manno-octulosonate 8-phosphate + Orthophosphate <=> Phosphoenolpyruvate + D-Arabinose 5-phosphate + H2O (R03254, EC 2.5.1.55). Catalysed by 2-dehydro-3-deoxyphosphooctonate aldolase (KDO 8-P synthase): EZJ17_06700.
Step 3: 3-Deoxy-D-manno-octulosonate 8-phosphate => 3-Deoxy-D-manno-octulosonate. 3-Deoxy-D-manno-octulosonate 8-phosphate + H2O <=> 3-Deoxy-D-manno-octulosonate + Orthophosphate (R03350, EC 3.1.3.45). Catalysed by 3-deoxy-D-manno-octulosonate 8-phosphate phosphatase (KDO 8-P phosphatase): EZJ17_09205.
Step 4: 3-Deoxy-D-manno-octulosonate => CMP-3-deoxy-D-manno-octulosonate. CTP + 3-Deoxy-D-manno-octulosonate <=> Diphosphate + CMP-3-deoxy-D-manno-octulosonate (R03351, EC 2.7.7.38). Catalysed by 3-deoxy-manno-octulosonate cytidylyltransferase (CMP-KDO synthetase): kdsB (EZJ17_04140).

Reaction sequence 3
Step 1: D-Glucose 1-phosphate => dTDP-glucose. dTTP + D-Glucose 1-phosphate <=> Diphosphate + dTDP-glucose (R02328, EC 2.7.7.24). Catalysed by glucose-1-phosphate thymidylyltransferase: EZJ17_02540.
Step 2: dTDP-glucose => dTDP-4-oxo-6-deoxy-D-glucose. dTDP-glucose <=> dTDP-4-oxo-6-deoxy-D-glucose + H2O (R06513, EC 4.2.1.46). Catalysed by dTDP-glucose 4,6-dehydratase: rfbB (EZJ17_02550).
Step 3: dTDP-4-oxo-6-deoxy-D-glucose <=> dTDP-4-dehydro-beta-L-rhamnose (R06514, EC 5.1.3.13). Catalysed by dTDP-4-dehydrorhamnose 3,5-epimerase: rfbC (EZJ17_02760).
Step 4: dTDP-4-dehydro-beta-L-rhamnose => dTDP-L-rhamnose. dTDP-L-rhamnose + NADP+ <=> dTDP-4-dehydro-beta-L-rhamnose + NADPH + H+ (R02777, EC 1.1.1.133). Catalysed by dTDP-4-dehydrorhamnose reductase: rfbD (EZJ17_02525).

Reaction sequence 4 (genes listed for only part of it)
Step 1: Sedoheptulose 7-phosphate <=> D-glycero-alpha-D-manno-Heptose 7-phosphate (R09769, EC 5.3.1.28). Catalysed by D-sedoheptulose 7-phosphate isomerase: EZJ17_06920.
Step 2: D-glycero-alpha-D-manno-Heptose 7-phosphate => D-glycero-alpha-D-manno-Heptose 1,7-bisphosphate. Reaction R09770. No gene is listed for this step.
Step 3: D-glycero-alpha-D-manno-Heptose 1,7-bisphosphate => D-glycero-alpha-D-manno-Heptose 1-phosphate. D-glycero-alpha-D-manno-Heptose 1,7-bisphosphate + H2O <=> D-glycero-alpha-D-manno-Heptose 1-phosphate + Orthophosphate (R09771, EC 3.1.3.83). Catalysed by D-glycero-D-manno-heptose 1,7-bisphosphate phosphatase: gmhB.
Step 4: D-glycero-alpha-D-manno-Heptose 1-phosphate => GDP-D-glycero-alpha-D-manno-heptose. Reaction R09772. No gene is listed for this step.

Further reactions
  UDP-N-acetyl-alpha-D-glucosamine => UDP-2-acetamido-2,6-dideoxy-beta-L-arabino-hexos-4-ulose. UDP-N-acetyl-alpha-D-glucosamine <=> UDP-2-acetamido-2,6-dideoxy-beta-L-arabino-hexos-4-ulose + H2O (R09697, EC 4.2.1.115). Catalysed by UDP-N-acetylglucosamine 4,6-dehydratase: pseB (EZJ17_07855).
  Pseudaminic acid => CMP-pseudaminic acid. Pseudaminic acid + CTP <=> CMP-pseudaminic acid + Diphosphate (R09843, EC 2.7.7.81). Catalysed by pseudaminic acid cytidylyltransferase: EZJ17_07825.
  D-Glucose 1-phosphate <=> UDP-glucose. UTP + D-Glucose 1-phosphate <=> Diphosphate + UDP-glucose (R00289, EC 2.7.7.9). Catalysed by UTP--glucose-1-phosphate uridylyltransferase: galU (EZJ17_08640).
  N-Acetyl-alpha-D-glucosamine 1-phosphate => UDP-N-acetyl-alpha-D-glucosamine. UTP + N-Acetyl-alpha-D-glucosamine 1-phosphate <=> Diphosphate + UDP-N-acetyl-alpha-D-glucosamine (R00416, EC 2.7.7.23). Catalysed by bifunctional UDP-N-acetylglucosamine pyrophosphorylase / glucosamine-1-phosphate N-acetyltransferase: glmU (EZJ17_07490).

Compounds on the reference map, across all species
UDP-glucose; UDP-N-acetyl-alpha-D-glucosamine; UDP-alpha-D-galactose; D-Fructose 6-phosphate; GDP-mannose; D-Glucose 1-phosphate; CMP-N-acetylneuraminate; UDP-glucuronate; UDP-N-acetyl-D-galactosamine; N-Acetylneuraminate; D-Mannose 6-phosphate; GDP-L-fucose; CDP-glucose; UDP-D-galacturonate; D-Mannose 1-phosphate; N-Acetyl-D-mannosamine; dTDP-4-dehydro-beta-L-rhamnose; dTDP-glucose; UDP-N-acetyl-D-mannosamine; CDP-4-dehydro-6-deoxy-D-glucose; GDP-4-dehydro-6-deoxy-D-mannose; CDP-abequose; UDP-L-iduronate; GDP-6-deoxy-D-talose; GDP-6-deoxy-D-mannose; dTDP-6-deoxy-beta-L-talose; dTDP-L-rhamnose; CDP-3,6-dideoxy-D-glucose; CDP-3,6-dideoxy-D-mannose; UDP-alpha-D-galactofuranose; dTDP-4-amino-4,6-dideoxy-D-glucose; CDP-4-dehydro-3,6-dideoxy-D-glucose; dTDP-4-amino-4,6-dideoxy-D-galactose; N-Acetyl-alpha-D-glucosamine 1-phosphate; UDP-N-acetyl-2-amino-2-deoxy-D-glucuronate; UDP-2-acetamido-4-dehydro-2,6-dideoxyglucose; UDP-2-acetamido-4-amino-2,4,6-trideoxy-alpha-D-glucose; dTDP-4-acetamido-4,6-dideoxy-D-glucose; UDP-N-acetyl-D-mannosaminouronate; dTDP-D-fucose; dTDP-4-oxo-6-deoxy-D-glucose; dTDP-3-oxo-6-deoxy-D-glucose; dTDP-3-amino-3,6-dideoxy-D-glucose; UDP-N-acetyl-D-galactosaminuronic acid; CDP-4-dehydro-3,6-dideoxy-D-glucose epimer; CDP-ascarylose; UDP-2,3-diacetamido-2,3-dideoxy-alpha-D-glucuronate; UDP-2,3-diacetamido-2,3-dideoxy-alpha-D-mannuronate; UDP-2-acetamido-2,6-dideoxy-beta-L-arabino-hexos-4-ulose; dTDP-3-amino-3,6-dideoxy-alpha-D-galactopyranose; dTDP-3-dehydro-6-deoxy-alpha-D-galactopyranose; UDP-4-amino-4,6-dideoxy-N-acetyl-beta-L-altrosamine; UDP-2,4-bis(acetamido)-2,4,6-trideoxy-beta-L-altropyranose; 2,4-Bis(acetamido)-2,4,6-trideoxy-beta-L-altropyranose; Pseudaminic acid; CMP-pseudaminic acid; dTDP-3-acetamido-3,6-dideoxy-alpha-D-galactopyranose; UDP-2-acetamido-3-amino-2,3-dideoxy-alpha-D-glucuronate; UDP-2-acetamido-2-deoxy-alpha-D-ribo-hex-3-uluronate; dTDP-4-acetamido-4,6-dideoxy-alpha-D-galactose; GDP-4-dehydro-3,6-dideoxy-alpha-D-mannose; GDP-beta-L-colitose; GDP-4-amino-4,6-dideoxy-alpha-D-mannose; GDP-4-acetamido-4,6-dideoxy-alpha-D-mannose; dTDP-alpha-D-fucofuranose; UDP-2-acetamido-2,6-dideoxy-beta-L-talose; UDP-2-acetamido-2,6-dideoxy-beta-L-lyxo-4-hexulose; UDP-N-acetyl-beta-L-fucosamine; UDP-2-acetamido-2-deoxy-alpha-D-galacturonamide; UDP-2,3-dideoxy-2-acetamido-3-acetamidino-alpha-D-mannuronic acid; UDP-2-acetamido-4-(D-alanylamino)-2,4,6-trideoxy-alpha-D-glucopyranose; UDP-2-acetamido-4-(D-alanylamino)-2,4,6-trideoxy-alpha-D-mannopyranose; 2-Acetamido-4-(D-alanylamino)-2,4,6-trideoxy-D-mannopyranose; 5-N-Acetyl-7-N-(D-alanyl)-legionaminic acid; CMP-5-N-acetyl-7-N-(D-alanyl)-legionaminic acid; UDP-2,4-diacetamido-2,4,6-trideoxy-beta-L-idose; UDP-2,4-diacetamido-2,4,6-trideoxy-beta-L-gulose; 2,4-Diacetamido-2,4,6-trideoxy-beta-L-gulose; 5,7-Diacetamido-3,5,7,9-tetradeoxy-L-glycero-D-galacto-non-2-ulosonic acid; CMP-5,7-diacetamido-3,5,7,9-tetradeoxy-L-glycero-D-galacto-non-2-ulosonic acid; dTDP-3-acetamido-3,6-dideoxy-alpha-D-glucose; UDP-2-acetamido-2,6-dideoxy-beta-L-mannose; UDP-2-acetamido-2,6-dideoxy-beta-L-glucose; UDP-2-acetamido-2,6-dideoxy-alpha-D-galactose; UDP-2-acetamido-2,6-dideoxy-alpha-D-glucose; UDP-2,6-dideoxy-2-acetamidino-beta-L-galactose; UDP-4-amino-4,6-dideoxy-N-acetyl-beta-L-idosamine; GDP-N-formyl-alpha-D-perosamine; UDP-2-acetamido-4-amino-2,4,6-trideoxy-D-galactose; UDP-2-acetamido-2-deoxy-L-altruronic acid

This pathway is O-Antigen nucleotide sugar biosynthesis - Eikenella exigua.
KEGG pathway eex00541
Class: Metabolism > Glycan biosynthesis and metabolism

The O-antigen is a repetitive glycan polymer with a repeat unit of two to six sugar residues, and comprises the outermost and immunogenic domain of the lipopolysaccharide (map00540). Most of the sugar residues are derived from nucleotide sugars and the genes for their biosynthesis seem to be well conserved among Gram-negative bacterial species. They include UDP-sugars synthesized from Glc-1P via UDP-Glc or from GlcNAc-1P via UDP-GlcNAc, GDP-sugars synthesized from Fru-6P via GDP-Man, and dTDP-sugars and CDP-sugars synthesized from Glc-1P via dTDP-Glc and CDP-Glc, respectively. CMP-sugars are also synthesized from UDP-GlcNAc. The O-antigen nucleotide sugar biosynthesis genes often form gene clusters with glycosyltransferase genes and other processing genes such as for translocation and polymerization.

Modules complete in this genome
  CMP-KDO biosynthesis, ribulose-5P => CMP-KDO (M00063)
  ADP-LDmanHep biosynthesis, sedoheptulose-7P => ADP-LDmanHep (M00064)
  dTDP-L-Rha biosynthesis, Glc-1P => dTDP-L-Rha (M00793)

Related pathways
  Amino sugar and nucleotide sugar metabolism
